L-rhamnose metabolism in Devosia marina

Class: Carbohydrate metabolism. Proteins placed by automatic annotation (unreviewed entries).

Member: L-rhamnose mutarotase (EC 5.1.3.32). Genes: rhaM (GO014_00805, A0A7X3K1Z0)
  alpha-L-rhamnose = beta-L-rhamnose [RHEA:25584]
